Organism: Anaerococcus hydrogenalis ACS-025-V-Sch4. Proteins placed by automatic annotation (unreviewed entries).

Sub-pathway: UDP from UMP (UMPK route)
Step 1 of 1: UMP kinase (EC 2.7.4.22). Genes: pyrH (HMPREF9246_0248, F0H289)
  UMP + ATP = UDP + ADP [RHEA:24400]

Pathway: CTP biosynthesis via de novo pathway (pyrimidine metabolism) in Anaerococcus hydrogenalis ACS-025-V-Sch4.
